L-valine biosynthesis in Lysobacter silvisoli

Class: Amino-acid biosynthesis. Proteins placed by automatic annotation (unreviewed entries).

Sub-pathway: L-valine from pyruvate
Step 1 of 4: acetolactate synthase (EC 2.2.1.6). Genes: DX914_18075 (A0A371JX04)
  2 pyruvate + H(+) = (2S)-2-acetolactate + CO2 [RHEA:25249]
Step 2 of 4: ketol-acid reductoisomerase (NADP(+)) (EC 1.1.1.86); ketol-acid reductoisomerase [NAD(P)(+)] (EC 1.1.1.383). Genes: ilvC (DX914_18070, A0A371JX01)
  (2R)-2,3-dihydroxy-3-methylbutanoate + NADP(+) = (2S)-2-acetolactate + NADPH + H(+) [RHEA:22068]
  (2R,3R)-2,3-dihydroxy-3-methylpentanoate + NADP(+) = (S)-2-ethyl-2-hydroxy-3-oxobutanoate + NADPH + H(+) [RHEA:13493]
Step 3 of 4: dihydroxy-acid dehydratase (EC 4.2.1.9). Genes: ilvD (DX914_18065, A0A371JWY7)
  (2R)-2,3-dihydroxy-3-methylbutanoate = 3-methyl-2-oxobutanoate + H2O [RHEA:24809]
  (2R,3R)-2,3-dihydroxy-3-methylpentanoate = (S)-3-methyl-2-oxopentanoate + H2O [RHEA:27694]
Step 4 of 4: branched-chain-amino-acid transaminase (EC 2.6.1.42). Genes: ilvE (DX914_10690, A0A371K6I2)
  L-leucine + 2-oxoglutarate = 4-methyl-2-oxopentanoate + L-glutamate [RHEA:18321]
  L-isoleucine + 2-oxoglutarate = (S)-3-methyl-2-oxopentanoate + L-glutamate [RHEA:24801]
  L-valine + 2-oxoglutarate = 3-methyl-2-oxobutanoate + L-glutamate [RHEA:24813]
